One subsystem of EMBL GEMs Prauserella rugosa NRRL B 2295, a genome-scale metabolic model of Prauserella rugosa NRRL B 2295: 13 reactions and 17 genes.
The model file names no subsystems; reactions are grouped by the subsystem or pathway that their identifiers have in BiGG, VMH, KEGG or MetaCyc, so a group may be only a fragment of its pathway.

reaction | equation | compartment | EC | gene rule | PMID
Aspartate kinase | L-Aspartate + ATP ⇌ 4-Phospho-L-aspartate + ADP | cytosol | 2.7.2.4 | WP_030532125.1 | -
Aspartate-semialdehyde dehydrogenase | L-Aspartate 4-semialdehyde + Nicotinamide adenine dinucleotide phosphate + Phosphate ⇌ 4-Phospho-L-aspartate + H+ + Nicotinamide adenine dinucleotide phosphate - reduced | cytosol | 1.2.1.11 | WP_030532126.1 | -
L-allo-threonine dehydrogenase | L-Allo-threonine + Nicotinamide adenine dinucleotide phosphate ⇌ L-2-Amino-3-oxobutanoate + H+ + Nicotinamide adenine dinucleotide phosphate - reduced | cytosol | 1.1.1.381 | WP_030529890.1 | -
Homoserine dehydrogenase (NADPH) | L-Homoserine + Nicotinamide adenine dinucleotide phosphate ⇌ L-Aspartate 4-semialdehyde + H+ + Nicotinamide adenine dinucleotide phosphate - reduced | cytosol | 1.1.1.3 | WP_030534047.1 | -
Dihydrodipicolinate synthase | L-Aspartate 4-semialdehyde + Pyruvate → 2,3-Dihydrodipicolinate + H+ + 2 H2O | cytosol | - | WP_030532034.1 or WP_036877473.1 | -
Dihydrodipicolinate reductase (NADPH) | 2,3-Dihydrodipicolinate + H+ + Nicotinamide adenine dinucleotide phosphate - reduced → Nicotinamide adenine dinucleotide phosphate + 2,3,4,5-Tetrahydrodipicolinate | cytosol | 1.3.1.26 | WP_030530615.1 | -
Tetrahydrodipicolinate succinylase | H2O + Succinyl-CoA + 2,3,4,5-Tetrahydrodipicolinate → Coenzyme A + N-Succinyl-2-L-amino-6-oxoheptanedioate | cytosol | 2.3.1.117 | WP_030533282.1 | -
Succinyldiaminopimelate transaminase | 2-Oxoglutarate + N-Succinyl-LL-2,6-diaminoheptanedioate ⇌ L-Glutamate + N-Succinyl-2-L-amino-6-oxoheptanedioate | cytosol | 2.6.1.17 | WP_030529916.1 | -
Homoserine kinase | ATP + L-Homoserine → ADP + H+ + O-Phospho-L-homoserine | cytosol | 2.7.1.39 | WP_030534049.1 | -
Threonine synthase | H2O + O-Phospho-L-homoserine → Phosphate + L-Threonine | cytosol | 4.2.3.1 | WP_030532459.1 or WP_051758063.1 | -
Succinyl-diaminopimelate desuccinylase | H2O + N-Succinyl-LL-2,6-diaminoheptanedioate → LL-2,6-Diaminoheptanedioate + Succinate | cytosol | 3.5.1.18 | WP_030533284.1 or WP_030533844.1 | -
Diaminopimelate epimerase | LL-2,6-Diaminoheptanedioate ⇌ Meso-2,6-Diaminoheptanedioate | cytosol | 5.1.1.7 | WP_084705841.1 | -
Diaminopimelate decarboxylase | Meso-2,6-Diaminoheptanedioate + H+ → CO2 + L-Lysine | cytosol | 4.1.1.20 | WP_030532283.1 or WP_030534046.1 | -

Genes: WP_030532126.1, WP_030532125.1, WP_030529890.1, WP_030532283.1, WP_030534046.1, WP_084705841.1, WP_030530615.1, WP_030532034.1, WP_036877473.1, WP_030534047.1, WP_030534049.1, WP_030533284.1, WP_030533844.1, WP_030529916.1, WP_030533282.1, WP_030532459.1, WP_051758063.1

Subsystem: Threonine and Lysine Metabolism